Urea cycle in Anopheles merus

Class: Nitrogen metabolism. Proteins placed by automatic annotation (unreviewed entries).

Sub-pathway: (N(omega)-L-arginino)succinate from L-aspartate and L-citrulline
Step 1 of 1: argininosuccinate synthase (EC 6.3.4.5). Genes: AMEM016040 (A0A182VJI6)
  L-citrulline + L-aspartate + ATP = 2-(N(omega)-L-arginino)succinate + AMP + diphosphate + H(+) [RHEA:10932]

Sub-pathway: L-ornithine and urea from L-arginine
Step 1 of 1: arginase (EC 3.5.3.1). Genes: AMEM009112 (A0A182V5B2)
  L-arginine + H2O = urea + L-ornithine [RHEA:20569]
